IMP biosynthesis via salvage pathway in Pantoea rodasii

Class: Purine metabolism. Proteins placed by automatic annotation (unreviewed entries).

Sub-pathway: IMP from hypoxanthine
Step 1 of 1: hypoxanthine phosphoribosyltransferase (EC 2.4.2.8). Genes: PRCB_27030 (A0A0B1R860)
  IMP + diphosphate = hypoxanthine + 5-phospho-alpha-D-ribose 1-diphosphate [RHEA:17973]
  GMP + diphosphate = guanine + 5-phospho-alpha-D-ribose 1-diphosphate [RHEA:25424]

Sub-pathway: IMP from inosine
Step 1 of 1: inosine kinase (EC 2.7.1.73). Genes: gsk (PRCB_14300, A0A2M9WAP6)
  guanosine + ATP = GMP + ADP + H(+) [RHEA:27710]
  inosine + ATP = IMP + ADP + H(+) [RHEA:21140]
